Organism: Quercus suber
Source: CorkoakCyc enzyme list, placed on PMN pathways by enzyme name (computationally predicted pathway/genome database)

Steps:
1. D-glucopyranose + ATP => D-glucopyranose 6-phosphate + ADP + H+ (EC 2.7.1.1, 2.7.1.2)
   enzyme: glucokinase, encoded by LOC111989745, LOC112005808
   enzyme: hexokinase, encoded by LOC112017256, LOC112003465, LOC112003466, LOC112003471, LOC112022089, LOC112007603, LOC112026516, LOC111986519, LOC112037539, LOC111988283
2. α-D-glucose 6-phosphate <=> β-D-fructofuranose 6-phosphate (EC 5.3.1.9)
   enzyme: glucose-6-phosphate isomerase, encoded by LOC112004913, LOC112026962, LOC112026967, LOC111983306
3. L-glutamine + β-D-fructofuranose 6-phosphate <=> L-glutamate + D-glucosamine 6-phosphate (EC 2.6.1.16)
   no enzyme is linked to this step in the database
4. D-glucosamine 6-phosphate + acetyl-CoA => N-acetyl-D-glucosamine 6-phosphate + H+ + coenzyme A (EC 2.3.1.4)
   enzyme: glucosamine-6-phosphate acetyltransferase, encoded by LOC111989784, LOC112005780, LOC112026896, LOC112027329, LOC112013060, LOC112035129
5. N-acetyl-D-glucosamine 6-phosphate => N-acetyl-α-D-glucosamine 1-phosphate (EC 5.4.2.3)
   enzyme: phosphoacetylglucosamine mutase, encoded by LOC112016671, LOC111990686, LOC112019699, LOC111997911
6. UTP + N-acetyl-α-D-glucosamine 1-phosphate + H+ => UDP-N-acetyl-α-D-glucosamine + diphosphate (EC 2.7.7.23)
   enzyme: N-acetylglucosamine-1-phosphate uridyltransferase, encoded by LOC111990051, LOC112004152, LOC112008079, LOC112031319, LOC112011087, LOC112000172

Genes (32): LOC111989745, LOC112017256, LOC112003465, LOC112003466, LOC112003471, LOC112005808, LOC112022089, LOC112007603, LOC112026516, LOC111986519, LOC112037539, LOC111988283, LOC112004913, LOC112026962, LOC112026967, LOC111983306, LOC111989784, LOC112005780, LOC112026896, LOC112027329, LOC112013060, LOC112035129, LOC112016671, LOC111990686, LOC112019699, LOC111997911, LOC111990051, LOC112004152, LOC112008079, LOC112031319, LOC112011087, LOC112000172

This is the pathway UDP-N-acetyl-D-glucosamine biosynthesis II

Identifier: UDPNACETYLGALSYN-PWY
Synonyms: UDP-N-acetylgalactosamine biosynthesis; hexosamine biosynthetic pathway
Pathway class: UDP-N-acetyl-D-glucosamine Biosynthesis
Evidence in the reference record: computational

Summary (from the reference record of this pathway):
General Information: UDP-N-acetyl-α-D-glucosamine (UDP-GlcNAc) plays an important role in protein and lipid glycosylation in eukaryotes. The glycans on cell surface glycoproteins are instrumental for cell-cell or cell-matrix interactions, although their exact function is poorly understood [PMID 8278542]. Asn (N)-linked glycans (N-glycans) are components of most membrane-associated and secreted proteins in eukaryotic cells. N-glycans are assembled by the initial step of the transfer of a synthesized dolichol-linked oligosaccharide precursor en bloc to a nascent polypeptide chain in the endoplasmic reticulum (see dolichyl-diphosphooligosaccharide biosynthesis) [PMID 17138701]. UDP-GlcNAc also involves the generation of glycosylphosphatidylinositol linkers for anchoring a variety of cell surface molecules to the plasma membrane. Glycosylphosphatidylinositol assembly initiates with the transfer of GlcNAc from UDP-GlcNAc to an L-1-phosphatidyl-inositol (see reaction an L-1-phosphatidyl-inositol + UDP-N-acetyl-α-D-glucosamine = a 6-(N-acetyl-α-D-glucosaminyl)-1-phosphatidyl-1D-myo-inositol + UDP + H+) [PMID 15772281], which is catalyzed by O-linked N-acetylglucosamine transferases (OGTs). OGT activity is required during gametogenesis and embryogenesis [PMID 12136030]. Generation of UDP-GlcNAc is possible by both de novo synthesis (this pathway) and salvage pathways, and the respective enzymes have been identified. In Arabidopsis, enzymes have been predicted to catalyze all the steps of this pathway, but their catalytic activities remain to be ascertained.
